# Mammaliicoccus sciuri SLM-171

Carbohydrate-active enzymes of this genome, by CAZy family (locus or protein name [GenBank protein]).
Taxonomy ID: 1296
Lineage: cellular organisms; Bacteria; Bacillati; Bacillota; Bacilli; Caryophanales; Staphylococcaceae; Mammaliicoccus
Glycoside Hydrolases (GH) in 25 proteins; GlycosylTransferases (GT) in 27 proteins; Carbohydrate Esterases (CE) in 1 proteins; Carbohydrate-Binding Modules (CBM) in 7 proteins

GH1 (8): LG335_12205 (AscB) [XKG15985.1]; LG335_12200 [XKG15984.1]; LG335_07505 (LacG) [XKG15092.1]; LG335_12370 [XKG16018.1]; LG335_01960 [XKG16657.1]; LG335_11790 [XKG15906.1]; LG335_00605 (AscB) [XKG17576.1]; LG335_01070 (AscB) [XKG16486.1]
GH4 (2): LG335_12080 [XKG15960.1]; LG335_12250 [XKG15994.1]
GH13 (2): LG335_03575 [XKG17596.1]; LG335_13475 (TreC) [XKG16209.1]
GH25 (1): LG335_12605 [XKG17661.1]
GH31 (1): LG335_05055 [XKG17214.1]
GH32 (1): LG335_04245 [XKG17083.1]
GH35 (1): LG335_01720 [XKG16610.1]
GH73 (3): LG335_02950 [XKG16842.1]; LG335_09625 [XKG15489.1]; LG335_05480 [XKG17606.1]
GH101 (1): LG335_08885 [XKG15350.1]
GH170 (2): LG335_02800 [XKG16813.1]; LG335_02230 [XKG16709.1]
GHnc (3): LG335_09990 [XKG15558.1]; LG335_12125 [XKG15969.1]; LG335_01830 [XKG16631.1]
GT2 (9): LG335_09530 [XKG15471.1]; LG335_08165 (fragment) [XKG15215.1]; LG335_09500 [XKG15465.1]; LG335_11580 [XKG15865.1]; LG335_09560 [XKG15477.1]; LG335_08460 [XKG15268.1]; LG335_08170 (fragment) [XKG15216.1]; LG335_00300 [XKG16339.1]; LG335_12030 (fragment) [XKG15950.1]
GT4 (8): LG335_12040 [XKG15952.1]; LG335_09520 [XKG15469.1]; LG335_12145 [XKG15973.1]; LG335_12070 [XKG15958.1]; LG335_00730 (GtfA) [XKG16422.1]; LG335_07155 (BshA) [XKG15028.1]; LG335_09475 [XKG15460.1]; LG335_09485 [XKG15462.1]
GT8 (1): LG335_00735 (GtfB) [XKG16423.1]
GT26 (1): LG335_09605 [XKG15486.1]
GT28 (2): LG335_07350 [XKG15062.1]; LG335_09795 [XKG15520.1]
GT51 (3): LG335_04795 (SgtB) [XKG17190.1]; LG335_07195 [XKG15036.1]; LG335_05735 [XKG17337.1]
GT119 (2): LG335_09115 [XKG15393.1]; LG335_04020 [XKG17047.1]
GTnc (1): LG335_08100 [XKG15202.1]
CE9 (1): LG335_05110 (NagA) [XKG17224.1]
CBM50 (3): LG335_10525 [XKG15661.1]; LG335_10270 [XKG15611.1]; LG335_07025 [XKG15002.1]
CBM50+CBM50 (3): LG335_03975 [XKG17038.1]; LG335_10970 [XKG15748.1]; LG335_02720 [XKG16797.1]
CBM50+CBM50+CBM50 (1): LG335_03615 [XKG16967.1]